Organism: Thermosynechococcus sichuanensis E542. Proteins placed by automatic annotation (unreviewed entries).

Member: magnesium chelatase (EC 6.6.1.1). Genes: bchD (D3A95_13005, A0A7D6IQU1)
  protoporphyrin IX + Mg(2+) + ATP + H2O = Mg-protoporphyrin IX + ADP + phosphate + 3 H(+) [RHEA:13961]
Other members. Genes: D3A95_05075 (A0A3B7MAR9)

Pathway: chlorophyll biosynthesis (porphyrin-containing compound metabolism) in Thermosynechococcus sichuanensis E542.
